Carbohydrate metabolism > nucleotide sugar biosynthesis > GDP-L-fucose biosynthesis
Olea europaea, MapMan bin assignment (PLAZA 5.0)

Identifier: 3.13.2
Parent bin: Carbohydrate metabolism > nucleotide sugar biosynthesis
Child terms with annotated genes: Carbohydrate metabolism > nucleotide sugar biosynthesis > GDP-L-fucose biosynthesis > de novo biosynthesis (4); Carbohydrate metabolism > nucleotide sugar biosynthesis > GDP-L-fucose biosynthesis > salvage biosynthesis (1)

Carbohydrate metabolism > nucleotide sugar biosynthesis > GDP-L-fucose biosynthesis > de novo biosynthesis (4):
- Oeu031860.1
- Oeu048453.1
- Oeu063338.1
- Oeu024899.1

Carbohydrate metabolism > nucleotide sugar biosynthesis > GDP-L-fucose biosynthesis > salvage biosynthesis (1):
- Oeu007875.1
